Pathway: Glycosphingolipid biosynthesis - lacto and neolacto series - Bos taurus (cow)
KEGG pathway bta00601
Organism: Bos taurus (cow) (Eukaryotes > Animals > Mammals > Artiodactyla)
The steps and any description are KEGG's general ones. This genome's genes are matched to them by orthology.
Class: Metabolism > Glycan biosynthesis and metabolism

[Glycosphingolipid biosynthesis, lacto-series, LacCer => Lc4Cer (module M00070, complete in this genome)]
(1) Lactosylceramide => Lc3Cer. UDP-N-acetyl-D-glucosamine + Lactosylceramide <=> UDP + Lc3Cer (R05971, EC 2.4.1.206). Catalysed by beta-1,3-N-acetylglucosaminyltransferase 5: B3GNT5 (767899).
(2) Lc3Cer => Lc4Cer. UDP-D-galactose + Lc3Cer <=> UDP + Lc4Cer (R06006, EC 2.4.1.86). Catalysed by beta-1,3-galactosyltransferase 5: B3GALT5 (614873); beta-1,3-galactosyltransferase 1: B3GALT1 (539027); beta-1,3-galactosyltransferase 2: B3GALT2 (539815).

[Further reactions]
* Lc3Cer => Paragloboside. UDP-D-galactose + Lc3Cer <=> UDP + Paragloboside (R05977, EC 2.4.1.275, 2.4.1.-). Catalysed by beta-1,4-galactosyltransferase 1: B4GALT1 (281781); beta-1,4-galactosyltransferase 2: B4GALT2 (100125390); beta-1,4-galactosyltransferase 3: B4GALT3 (515771); beta-1,4-galactosyltransferase 4: B4GALT4 (511328).
* Lc4Cer => 3'-isoLM1. CMP-N-acetylneuraminate + Lc4Cer <=> CMP + 3'-isoLM1 (R06153, EC 2.4.3.6). Catalysed by N-acetyllactosaminide alpha-2,3-sialyltransferase (sialyltransferase 6): ST3GAL3 (444859); beta-galactoside alpha-2,3-sialyltransferase (sialyltransferase 4C): ST3GAL4 (404163).
* Lc4Cer => IV2Fuc-Lc4Cer. GDP-L-fucose + Lc4Cer <=> GDP + IV2Fuc-Lc4Cer (R06156, EC 2.4.1.69). Catalysed by galactoside 2-L-fucosyltransferase 1/2: FUT1 (281174), FUT2 (281175), FUT2B (281483).
* IV2Fuc-Lc4Cer => Type IA glycolipid. UDP-N-acetyl-D-galactosamine + IV2Fuc-Lc4Cer <=> UDP + Type IA glycolipid (R06167, EC 2.4.1.40). Catalysed by histo-blood group ABO system transferase: ABO (515340).
* IV2Fuc-Lc4Cer => Type IB glycolipid. UDP-D-galactose + IV2Fuc-Lc4Cer <=> UDP + Type IB glycolipid (R06168, EC 2.4.1.37). Catalysed by histo-blood group ABO system transferase: ABO.
* Lc4Cer => (Gal)3 (Glc)1 (GlcNAc)1 (Cer)1. UDP-D-galactose + Lc4Cer <=> UDP + G00038 (R06169, EC 2.4.1.87). Catalysed by N-acetyllactosaminide 3-alpha-galactosyltransferase: GGTA1 (281780).
* (Gal)3 (Glc)1 (GlcNAc)1 (Cer)1 => Type IB glycolipid. GDP-L-fucose + G00038 <=> GDP + Type IB glycolipid (R06170, EC 2.4.1.69). Catalysed by galactoside 2-L-fucosyltransferase 1/2: FUT1, FUT2, FUT2B.
* Paragloboside => nLc5Cer. UDP-N-acetyl-D-glucosamine + Paragloboside <=> UDP + nLc5Cer (R05975, EC 2.4.1.149). Catalysed by N-acetyllactosaminide beta-1,3-N-acetylglucosaminyltransferase: B3GNT2 (515585); beta-1,3-N-acetylglucosaminyltransferase 3: B3GNT3 (784997); beta-1,3-N-acetylglucosaminyltransferase 4: B3GNT4 (534619).
* nLc5Cer => nLc6Cer. UDP-D-galactose + nLc5Cer <=> UDP + nLc6Cer (R06033, EC 2.4.1.-). Catalysed by beta-1,4-galactosyltransferase 1: B4GALT1; beta-1,4-galactosyltransferase 3: B4GALT3; beta-1,4-galactosyltransferase 4: B4GALT4.
* nLc6Cer => nLc7Cer. UDP-N-acetyl-D-glucosamine + nLc6Cer <=> UDP + nLc7Cer (R05974, EC 2.4.1.149). Catalysed by N-acetyllactosaminide beta-1,3-N-acetylglucosaminyltransferase: B3GNT2; beta-1,3-N-acetylglucosaminyltransferase 3: B3GNT3.
* nLc6Cer => VI2Fuc-nLc6. GDP-L-fucose + nLc6Cer <=> GDP + VI2Fuc-nLc6 (R06035, EC 2.4.1.69). Catalysed by galactoside 2-L-fucosyltransferase 1/2: FUT1, FUT2, FUT2B.
* VI2Fuc-nLc6 => (Gal)3 (Glc)1 (GlcNAc)2 (LFuc)2 (Cer)1. GDP-L-fucose + VI2Fuc-nLc6 <=> GDP + G00081 (R06076, EC 2.4.1.152, 2.4.1.65). Catalysed by 4-galactosyl-N-acetylglucosaminide 3-alpha-L-fucosyltransferase: FUT9 (282853); galactoside alpha-1,3-fucosyltransferase 4: FUT4 (282854); galactoside alpha-1,3-fucosyltransferase 5: FUT6 (338077).
* (Gal)3 (Glc)1 (GlcNAc)2 (LFuc)2 (Cer)1 => Trifucosyl Lewis y. GDP-L-fucose + G00081 <=> GDP + Trifucosyl Lewis y (R06227, EC 2.4.1.152, 2.4.1.65, 2.4.1.-). Catalysed by 4-galactosyl-N-acetylglucosaminide 3-alpha-L-fucosyltransferase: FUT9; galactoside alpha-1,3-fucosyltransferase 4: FUT4; galactoside alpha-1,3-fucosyltransferase 5: FUT6.
* VI2Fuc-nLc6 => (Gal)4 (Glc)1 (GlcNAc)2 (LFuc)1 (Cer)1. UDP-D-galactose + VI2Fuc-nLc6 <=> UDP + G00083 (R06190, EC 2.4.1.37). Catalysed by histo-blood group ABO system transferase: ABO.
* VI2Fuc-nLc6 => (Gal)3 (GalNAc)1 (Glc)1 (GlcNAc)2 (LFuc)1 (Cer)1. UDP-N-acetyl-D-galactosamine + VI2Fuc-nLc6 <=> UDP + G00072 (R06193, EC 2.4.1.40). Catalysed by histo-blood group ABO system transferase: ABO.
* nLc6Cer => VI3NeuAc-nLc6Cer. CMP-N-acetylneuraminate + nLc6Cer <=> CMP + VI3NeuAc-nLc6Cer (R06037, EC 2.4.3.6). Catalysed by N-acetyllactosaminide alpha-2,3-sialyltransferase (sialyltransferase 10): ST3GAL6 (444860).
* nLc6Cer => V3Fuc-nLc6Cer. GDP-L-fucose + nLc6Cer <=> GDP + V3Fuc-nLc6Cer (R06038, EC 2.4.1.152, 2.4.1.65, 2.4.1.-). Catalysed by 4-galactosyl-N-acetylglucosaminide 3-alpha-L-fucosyltransferase: FUT9; galactoside alpha-1,3-fucosyltransferase 4: FUT4; galactoside alpha-1,3-fucosyltransferase 5: FUT6.
* V3Fuc-nLc6Cer => V3Fuc,III3Fuc-nLc6Cer. GDP-L-fucose + V3Fuc-nLc6Cer <=> GDP + V3Fuc,III3Fuc-nLc6Cer (R06221, EC 2.4.1.152, 2.4.1.65, 2.4.1.-). Catalysed by 4-galactosyl-N-acetylglucosaminide 3-alpha-L-fucosyltransferase: FUT9; galactoside alpha-1,3-fucosyltransferase 4: FUT4; galactoside alpha-1,3-fucosyltransferase 5: FUT6.
* nLc6Cer => (Gal)3 (Glc)1 (GlcNAc)3 (Cer)1. UDP-N-acetyl-D-glucosamine + nLc6Cer <=> UDP + G00077 (R06189, EC 2.4.1.150). Catalysed by N-acetyllactosaminide beta-1,6-N-acetylglucosaminyltransferase: 112443869, 520336.
* nLc6Cer => III3Fuc-nLc6Cer. GDP-L-fucose + nLc6Cer <=> GDP + III3Fuc-nLc6Cer (R06230, EC 2.4.1.152, 2.4.1.65, 2.4.1.-). Catalysed by 4-galactosyl-N-acetylglucosaminide 3-alpha-L-fucosyltransferase: FUT9; galactoside alpha-1,3-fucosyltransferase 4: FUT4; galactoside alpha-1,3-fucosyltransferase 5: FUT6.
* Paragloboside => IV3Gala-nLc4-Cer. UDP-D-galactose + Paragloboside <=> UDP + IV3Gala-nLc4-Cer (R05978, EC 2.4.1.87). Catalysed by N-acetyllactosaminide 3-alpha-galactosyltransferase: GGTA1.
* IV3Gala-nLc4-Cer => Type II B antigen. GDP-L-fucose + IV3Gala-nLc4-Cer <=> GDP + Type II B antigen (R06027, EC 2.4.1.-). Catalysed by galactoside 2-L-fucosyltransferase 1/2: FUT1, FUT2, FUT2B.
* Paragloboside => IV2Fuc-nLc4Cer. GDP-L-fucose + Paragloboside <=> GDP + IV2Fuc-nLc4Cer (R06024, EC 2.4.1.69). Catalysed by galactoside 2-L-fucosyltransferase 1/2: FUT1, FUT2, FUT2B.
* IV2Fuc-nLc4Cer => Type II B antigen. UDP-D-galactose + IV2Fuc-nLc4Cer <=> UDP + Type II B antigen (R06029, EC 2.4.1.37). Catalysed by histo-blood group ABO system transferase: ABO.
* IV2Fuc-nLc4Cer => III3,IV2Fuc-nLc4Cer. GDP-L-fucose + IV2Fuc-nLc4Cer <=> GDP + III3,IV2Fuc-nLc4Cer (R06095, EC 2.4.1.152, 2.4.1.65, 2.4.1.-). Catalysed by 4-galactosyl-N-acetylglucosaminide 3-alpha-L-fucosyltransferase: FUT9; galactoside alpha-1,3-fucosyltransferase 4: FUT4; galactoside alpha-1,3-fucosyltransferase 5: FUT6.
* IV2Fuc-nLc4Cer => Type II A antigen. UDP-N-acetyl-D-galactosamine + IV2Fuc-nLc4Cer <=> UDP + Type II A antigen (R06187, EC 2.4.1.40). Catalysed by histo-blood group ABO system transferase: ABO.
* Paragloboside => III3Fuc-nLc4Cer. GDP-L-fucose + Paragloboside <=> GDP + III3Fuc-nLc4Cer (R06025, EC 2.4.1.152, 2.4.1.65, 2.4.1.-). Catalysed by 4-galactosyl-N-acetylglucosaminide 3-alpha-L-fucosyltransferase: FUT9; galactoside alpha-1,3-fucosyltransferase 4: FUT4; galactoside alpha-1,3-fucosyltransferase 5: FUT6.
* Paragloboside => Sialyl-3-paragloboside. CMP-N-acetylneuraminate + Paragloboside <=> CMP + Sialyl-3-paragloboside (R06026, EC 2.4.3.6). Catalysed by N-acetyllactosaminide alpha-2,3-sialyltransferase (sialyltransferase 10): ST3GAL6.
* Sialyl-3-paragloboside => 3',8'-LD1. CMP-N-acetylneuraminate + Sialyl-3-paragloboside <=> CMP + 3',8'-LD1 (R06032, EC 2.4.3.8). Catalysed by alpha-N-acetylneuraminate alpha-2,8-sialyltransferase (sialyltransferase 8A): ST8SIA1 (282352).
* Sialyl-3-paragloboside => IV3NeuAc,III3Fuc-nLc4Cer. GDP-L-fucose + Sialyl-3-paragloboside <=> GDP + IV3NeuAc,III3Fuc-nLc4Cer (R06075, EC 2.4.1.65, 2.4.1.-). Catalysed by galactoside alpha-1,3-fucosyltransferase 4: FUT4; galactoside alpha-1,3-fucosyltransferase 5: FUT6; galactoside alpha-1,3-fucosyltransferase 7: FUT7 (100036592).
* Sialyl-3-paragloboside => IV4GalNAcb-SPG ganglioside. Sialyl-3-paragloboside + UDP-N-acetyl-D-galactosamine <=> IV4GalNAcb-SPG ganglioside + UDP (R13169, EC 2.4.1.165). Catalysed by beta-1,4-N-acetylgalactosaminyltransferase 2: B4GALNT2 (508108).
* Paragloboside => IV4Gala-nLc4-Cer. UDP-D-galactose + Paragloboside <=> UDP + IV4Gala-nLc4-Cer (R11375, EC 2.4.1.228). Catalysed by lactosylceramide 4-alpha-galactosyltransferase: A4GALT (618369).
* Paragloboside => PX2. UDP-N-acetyl-D-galactosamine + Paragloboside <=> UDP + PX2 (R11378, EC 2.4.1.79). Catalysed by galactosylgalactosylglucosylceramide beta-D-acetylgalactosaminyltransferase: B3GALNT1 (767844).
* Gal-TypeIIA glycolipid => Type IIIH glycolipid. GDP-L-fucose + Gal-TypeIIA glycolipid <=> GDP + Type IIIH glycolipid (R06031, EC 2.4.1.69). Catalysed by galactoside 2-L-fucosyltransferase 1/2: FUT1, FUT2, FUT2B.
* Type IIIH glycolipid => Type IIIA glycolipid. UDP-N-acetyl-D-galactosamine + Type IIIH glycolipid <=> UDP + Type IIIA glycolipid (R06197, EC 2.4.1.40). Catalysed by histo-blood group ABO system transferase: ABO.
* nLc8Cer => (Gal)4 (Glc)1 (GlcNAc)3 (LFuc)1 (Cer)1. GDP-L-fucose + nLc8Cer <=> GDP + G00084 (R06039, EC 2.4.1.152, 2.4.1.65, 2.4.1.-). Catalysed by 4-galactosyl-N-acetylglucosaminide 3-alpha-L-fucosyltransferase: FUT9; galactoside alpha-1,3-fucosyltransferase 4: FUT4; galactoside alpha-1,3-fucosyltransferase 5: FUT6.
* (Gal)4 (Glc)1 (GlcNAc)3 (LFuc)1 (Cer)1 => (Gal)4 (Glc)1 (GlcNAc)3 (LFuc)2 (Cer)1. GDP-L-fucose + G00084 <=> GDP + G00085 (R06222, EC 2.4.1.152, 2.4.1.65, 2.4.1.-). Catalysed by 4-galactosyl-N-acetylglucosaminide 3-alpha-L-fucosyltransferase: FUT9; galactoside alpha-1,3-fucosyltransferase 4: FUT4; galactoside alpha-1,3-fucosyltransferase 5: FUT6.
* (Gal)4 (Glc)1 (GlcNAc)3 (LFuc)2 (Cer)1 => (Gal)4 (Glc)1 (GlcNAc)3 (LFuc)3 (Cer)1. GDP-L-fucose + G00085 <=> GDP + G00086 (R06224, EC 2.4.1.152, 2.4.1.65, 2.4.1.-). Catalysed by 4-galactosyl-N-acetylglucosaminide 3-alpha-L-fucosyltransferase: FUT9; galactoside alpha-1,3-fucosyltransferase 4: FUT4; galactoside alpha-1,3-fucosyltransferase 5: FUT6.
* (Gal)4 (GalNAc)1 (Glc)1 (GlcNAc)2 (LFuc)1 (Cer)1 => (Gal)4 (GalNAc)1 (Glc)1 (GlcNAc)2 (LFuc)2 (Cer)1. GDP-L-fucose + G00073 <=> GDP + G00074 (R06041, EC 2.4.1.69). Catalysed by galactoside 2-L-fucosyltransferase 1/2: FUT1, FUT2, FUT2B.
* (Gal)4 (GalNAc)1 (Glc)1 (GlcNAc)2 (LFuc)2 (Cer)1 => Type IIIAb. UDP-N-acetyl-D-galactosamine + G00074 <=> UDP + Type IIIAb (R06191, EC 2.4.1.40). Catalysed by histo-blood group ABO system transferase: ABO.
* GDP-L-fucose + iso-nLc8Cer <=> GDP + Monofucosyllactoisooctaosylceramide (R06085, EC 2.4.1.69). Catalysed by galactoside 2-L-fucosyltransferase 1/2: FUT1, FUT2, FUT2B.
* GDP-L-fucose + Monofucosyllactoisooctaosylceramide <=> GDP + G00079 (R06086, EC 2.4.1.69). Catalysed by galactoside 2-L-fucosyltransferase 1/2: FUT1, FUT2, FUT2B.
* GDP-L-fucose + iso-nLc8Cer <=> GDP + Monofucosyllactoisooctaosylceramide (R06089, EC 2.4.1.69). Catalysed by galactoside 2-L-fucosyltransferase 1/2: FUT1, FUT2, FUT2B.
* GDP-L-fucose + Monofucosyllactoisooctaosylceramide <=> GDP + G00079 (R06090, EC 2.4.1.69). Catalysed by galactoside 2-L-fucosyltransferase 1/2: FUT1, FUT2, FUT2B.

[Compounds on the reference map, across all species]
Lc3Cer; Lc4Cer; (Gal)3 (Glc)1 (GlcNAc)1 (Cer)1; Type IB glycolipid; BLeb glycolipid; Type IA glycolipid; ALeb glycolipid; IV2Fuc-Lc4Cer; IV2Fuc,III4Fuc-Lc4Cer; Fuc-Lc4Cer; 3'-isoLM1; Fuc-3'-isoLM1; Paragloboside; IV3Gala-nLc4-Cer; Type II B antigen; Type II A antigen; IV2Fuc-nLc4Cer; III3,IV2Fuc-nLc4Cer; Gal-TypeIIA glycolipid; Type IIIH glycolipid; Type IIIA glycolipid; III3Fuc-nLc4Cer; Sialyl-6-paragloboside; Sialyl-3-paragloboside; IV3NeuAc,III3Fuc-nLc4Cer; 3',8'-LD1; nLc5Cer; nLc6Cer; nLc7Cer; nLc8Cer; VI2Fuc-nLc6; (Gal)3 (GalNAc)1 (Glc)1 (GlcNAc)2 (LFuc)1 (Cer)1; (Gal)4 (GalNAc)1 (Glc)1 (GlcNAc)2 (LFuc)1 (Cer)1; (Gal)4 (GalNAc)1 (Glc)1 (GlcNAc)2 (LFuc)2 (Cer)1; Type IIIAb; III3Fuc-nLc6Cer; (Gal)3 (Glc)1 (GlcNAc)3 (Cer)1; iso-nLc8Cer; (Gal)4 (Glc)1 (GlcNAc)3 (LFuc)2 (Cer)1; (Gal)6 (Glc)1 (GlcNAc)3 (LFuc)2 (Cer)1; (Gal)3 (Glc)1 (GlcNAc)2 (LFuc)2 (Cer)1; Trifucosyl Lewis y; (Gal)4 (Glc)1 (GlcNAc)2 (LFuc)1 (Cer)1; (Gal)4 (Glc)1 (GlcNAc)3 (LFuc)1 (Cer)1; (Gal)4 (Glc)1 (GlcNAc)3 (LFuc)2 (Cer)1; (Gal)4 (Glc)1 (GlcNAc)3 (LFuc)3 (Cer)1; VI6NeuAc-nLc6Cer; VI3NeuAc-nLc6Cer; V3Fuc-nLc6Cer; V3Fuc,III3Fuc-nLc6Cer; (Gal)3 (Glc)1 (GlcNAc)2 (LFuc)1 (Neu5Ac)1 (Cer)1; Lactosylceramide; IV4Gala-nLc4-Cer; III3,IV2Fuca,IV3GalNAca-nLc4-Cer; IV4GalNAcb-SPG ganglioside; PX2; III3,IV2Fuca,IV3Gala-nLc4-Cer

[Modules complete in this genome]
* Glycosphingolipid biosynthesis, lacto-series, LacCer => Lc4Cer (M00070)
* Glycosphingolipid biosynthesis, neolacto-series, LacCer => nLc4Cer (M00071)

[Related pathways]
* Sphingolipid metabolism
